NAD(+) biosynthesis in Flavobacterium urumqiense

Class: Cofactor biosynthesis. Proteins placed by automatic annotation (unreviewed entries).

Sub-pathway: iminoaspartate from L-aspartate (oxidase route)
Step 1 of 1: L-aspartate oxidase (EC 1.4.3.16). Genes: SAMN04488130_10553 (A0A1H5WVK8)
  L-aspartate + O2 = iminosuccinate + H2O2 [RHEA:25876]

Sub-pathway: quinolinate from L-kynurenine
Step 1 of 3: kynurenine 3-monooxygenase (EC 1.14.13.9). Genes: kmo (SAMN04488130_10116, A0A1H5RW16)
  L-kynurenine + NADPH + O2 + H(+) = 3-hydroxy-L-kynurenine + NADP(+) + H2O [RHEA:20545]
Step 2 of 3: kynureninase (EC 3.7.1.3). Genes: kynU (SAMN04488130_10122, A0A1H5RUA3)
  3-hydroxy-L-kynurenine + H2O = 3-hydroxyanthranilate + L-alanine + H(+) [RHEA:25143]
  L-kynurenine + H2O = anthranilate + L-alanine + H(+) [RHEA:16813]
Step 3 of 3: 3-hydroxyanthranilate 3,4-dioxygenase (EC 1.13.11.6). Genes: nbaC (SAMN04488130_101528, A0A1H5T1G0)
  3-hydroxyanthranilate + O2 = (2Z,4Z)-2-amino-3-carboxymuconate 6-semialdehyde [RHEA:17953]

Sub-pathway: quinolinate from iminoaspartate
Step 1 of 1: quinolinate synthase (EC 2.5.1.72). Genes: nadA (SAMN04488130_10554, A0A1H5WU06)
  iminosuccinate + dihydroxyacetone phosphate = quinolinate + phosphate + 2 H2O + H(+) [RHEA:25888]

Sub-pathway: nicotinate D-ribonucleotide from quinolinate
Step 1 of 1: nicotinate-nucleotide diphosphorylase (carboxylating) (EC 2.4.2.19). Genes: SAMN04488130_1093 (A0A1H5Z0Q8)
  nicotinate beta-D-ribonucleotide + CO2 + diphosphate = quinolinate + 5-phospho-alpha-D-ribose 1-diphosphate + 2 H(+) [RHEA:12733]

Sub-pathway: deamido-NAD(+) from nicotinate D-ribonucleotide
Step 1 of 1: nicotinate-nucleotide adenylyltransferase (EC 2.7.7.18). Genes: nadD (SAMN04488130_101575, A0A1H5T5E1)
  nicotinate beta-D-ribonucleotide + ATP + H(+) = deamido-NAD(+) + diphosphate [RHEA:22860]

Sub-pathway: NAD(+) from deamido-NAD(+) (ammonia route)
Step 1 of 1: NAD(+) synthase (EC 6.3.1.5). Genes: SAMN04488130_10258 (A0A1H5U1B0)
  deamido-NAD(+) + NH4(+) + ATP = AMP + diphosphate + NAD(+) + H(+) [RHEA:21188]
